EXPH5: predicted functional interactions
Reactome functional interaction network. Organism: Homo sapiens.

EXPH5 has a predicted functional interaction (classifier score) with RAB27A (0.91).